Path2Models BMID000000141114: Sulfur metabolism
Organism: Cyanothece sp. (strain PCC 7424)
12 reactions and 29 genes.
The model assigns no subsystems; reactions are grouped by the KEGG pathway of their KEGG reaction, so a group may be only a fragment of its pathway. Arrows are two-way because the pipeline did not curate directions.

1. O3-acetyl-L-serine:hydrogen-sulfide 2-amino-2-carboxyethyltransferase, EC 2.5.1.47, 2.5.1.49, 2.5.1.65, 4.2.99.8
   acetate + L-cysteine zwitterion <-> O-acetyl-L-serine zwitterion + hydrogen sulfide  (intracellular)
   Genes: PCC7424_1502 or PCC7424_4638 or MetaCyc_GJP7_1520_MONOMER or MetaCyc_GJP7_4690_MONOMER

2. acetyl-CoA:L-serine O-acetyltransferase, EC 2.3.1.30
   CoA + O-acetyl-L-serine zwitterion <-> acetyl-CoA(4-) + L-serine  (intracellular)
   Genes: PCC7424_2125 or PCC7424_3701 or PCC7424_5293 or MetaCyc_GJP7_5350_MONOMER or MetaCyc_GJP7_2149_MONOMER or MetaCyc_GJP7_3746_MONOMER

3. Hydrogen-sulfide:ferredoxin oxidoreductase, EC 1.8.7.1
   8 H(+) + 3 reduced ferredoxin + HSO(3)(-) <-> 3 oxidized ferredoxin + 3 H2O + hydrogen sulfide  (intracellular)
   Genes: PCC7424_2931 or MetaCyc_GJP7_2966_MONOMER

4. hydrogen-sulfide:NADP+ oxidoreductase, EC 1.8.1.2, 1.8.2.2
   3 H2O + 3 NADP(+) + hydrogen sulfide <-> 3 H(+) + 3 NADPH + HSO(3)(-)  (intracellular)
   Genes: PCC7424_2931 or MetaCyc_GJP7_2966_MONOMER

5. adenosine 3',5'-bisphosphate,sulfite:oxidized-thioredoxin oxidoreductase (3'-phosphoadenosine-5'-phosphosulfate -forming), EC 1.8.4.8
   H(+) + thioredoxin disulfide + adenosine 3',5'-bisphosphate + HSO(3)(-) <-> thioredoxin + 3'-phosphoadenosine-5'-phosphosulfate  (intracellular)
   Genes: PCC7424_4543 or MetaCyc_GJP7_2966_MONOMER or MetaCyc_GJP7_4595_MONOMER

6. ATP:adenylylsulfate 3'-phosphotransferase, EC 2.7.1.25
   H(+) + 3'-phosphoadenosine-5'-phosphosulfate + ADP <-> adenosine 5'-phosphosulfate + ATP  (intracellular)
   Genes: PCC7424_2826 or PCC7424_2303 or PCC7424_4754 or MetaCyc_GJP7_2860_MONOMER

7. ATP:sulfate adenylyltransferase, EC 2.7.7.4
   H(+) + ATP + sulfate <-> diphosphate(3-) + adenosine 5'-phosphosulfate  (intracellular)
   Genes: PCC7424_0758 or MetaCyc_GJP7_764_MONOMER

8. 3'-Phospho-5'-adenylyl sulfate 3'-phosphohydrolase, EC 3.1.3.7
   H2O + 3'-phosphoadenosine-5'-phosphosulfate <-> adenosine 5'-phosphosulfate + phosphate  (intracellular)
   Genes: PCC7424_2303 or PCC7424_4754 or PCC7424_2826

9. ADP:sulfate adenylyltransferase, EC 2.7.7.5
   H(+) + sulfate + ADP <-> adenosine 5'-phosphosulfate + phosphate  (intracellular)
   Genes: PCC7424_0758

10. Adenylylsulfate sulfohydrolase, EC 3.6.2.1
   H2O + adenosine 5'-phosphosulfate <-> 2 H(+) + AMP + sulfate  (intracellular)
   Genes: PCC7424_0758

11. hydrogen-sulfide:acceptor oxidoreductase, EC 1.8.99.1
   3 H2O + hydrogen sulfide + an oxidized electron acceptor <-> 6 H(+) + AH2 + HSO(3)(-)  (intracellular)
   Genes: PCC7424_2931 or MetaCyc_GJP7_2966_MONOMER

12. thiosulfate:cyanide sulfurtranserase, EC 2.8.1.1
   H(+) + hydrogen cyanide + trioxidosulfanidosulfate(1-) <-> H(+) + isothiocyanic acid + HSO(3)(-)  (intracellular)
   Genes: MetaCyc_GJP7_685_MONOMER or MetaCyc_GJP7_899_MONOMER or MetaCyc_GJP7_1171_MONOMER or MetaCyc_GJP7_1715_MONOMER or MetaCyc_GJP7_1724_MONOMER or MetaCyc_GJP7_1726_MONOMER or MetaCyc_GJP7_3691_MONOMER or MetaCyc_GJP7_4105_MONOMER or MetaCyc_GJP7_4875_MONOMER

Genes: PCC7424_0758, MetaCyc_GJP7_764_MONOMER, PCC7424_2826, PCC7424_2303, PCC7424_4754, MetaCyc_GJP7_2860_MONOMER, PCC7424_1502, PCC7424_4638, MetaCyc_GJP7_1520_MONOMER, MetaCyc_GJP7_4690_MONOMER, PCC7424_2125, PCC7424_3701, PCC7424_5293, MetaCyc_GJP7_5350_MONOMER, MetaCyc_GJP7_2149_MONOMER, MetaCyc_GJP7_3746_MONOMER, PCC7424_2931, MetaCyc_GJP7_2966_MONOMER, PCC7424_4543, MetaCyc_GJP7_4595_MONOMER, MetaCyc_GJP7_685_MONOMER, MetaCyc_GJP7_899_MONOMER, MetaCyc_GJP7_1171_MONOMER, MetaCyc_GJP7_1715_MONOMER, MetaCyc_GJP7_1724_MONOMER, MetaCyc_GJP7_1726_MONOMER, MetaCyc_GJP7_3691_MONOMER, MetaCyc_GJP7_4105_MONOMER, MetaCyc_GJP7_4875_MONOMER